A KEGG organism pathway
Organism: Vreelandella sulfidaeris (Prokaryotes > Bacteria > other Gammaproteobacteria > Vreelandella)
Projected from a reference pathway through KEGG orthologs, so not all of it need apply to this organism.

Reactions
* Adipyl-CoA => 5-Carboxy-2-pentenoyl-CoA. Adipyl-CoA + FAD <=> 5-Carboxy-2-pentenoyl-CoA + FADH2 (R06943, EC 1.3.99.-). Catalysed by acyl-CoA dehydrogenase: HSBAA_34740.
* 5-Carboxy-2-pentenoyl-CoA => (3S)-3-Hydroxyadipyl-CoA. 5-Carboxy-2-pentenoyl-CoA + H2O <=> (3S)-3-Hydroxyadipyl-CoA (R06942, EC 4.2.1.17). Catalysed by 3-hydroxyacyl-CoA dehydrogenase / enoyl-CoA hydratase / 3-hydroxybutyryl-CoA epimerase / enoyl-CoA isomerase: HSBAA_40570.
* (3S)-3-Hydroxyadipyl-CoA => 3-Oxoadipyl-CoA. (3S)-3-Hydroxyadipyl-CoA + NAD+ <=> 3-Oxoadipyl-CoA + NADH + H+ (R06941, EC 1.1.1.35). Catalysed by 3-hydroxyacyl-CoA dehydrogenase / enoyl-CoA hydratase / 3-hydroxybutyryl-CoA epimerase / enoyl-CoA isomerase: HSBAA_40570.

This pathway is Caprolactam degradation - Vreelandella sulfidaeris.
KEGG pathway hsr00930
Class: Metabolism > Xenobiotics biodegradation and metabolism
